D-alanine biosynthesis in Streptomyces indicus

Class: Amino-acid biosynthesis. Proteins placed by automatic annotation (unreviewed entries).

Sub-pathway: D-alanine from L-alanine
Step 1 of 1: alanine racemase (EC 5.1.1.1). Genes: SAMN05421806_11158 (A0A1G9EBS7)
  L-alanine = D-alanine [RHEA:20249]
